Pyrimidine metabolism in Nocardia cyriacigeorgica GUH 2
Subsystem of EMBL GEMs Nocardia cyriacigeorgica GUH 2, a genome-scale metabolic model of Nocardia cyriacigeorgica GUH 2. It holds 3 reactions and 3 genes.
The model file names no subsystems; reactions are grouped by the subsystem or pathway that their identifiers have in BiGG, VMH, KEGG or MetaCyc, so a group may be only a fragment of its pathway.

reaction | equation | compartment | EC | gene rule | PMID
DCTPD2: DCTP deaminase | CTP + H+ + H2O => Ammonium + UTP | cytosol | 3.5.4.13 | WP_048834469.1 | -
ITCY: ITP:cytidine 5'-phosphotransferase | Cytidine + ITP => CMP + H+ + IDP | cytosol | 2.7.1.48 | WP_014351460.1 or WP_014352976.1 | -
URIK3: Uridine kinase (ITP:Uridine) | ITP + Uridine => H+ + IDP + UMP | cytosol | 2.7.1.48 | WP_014351460.1 or WP_014352976.1 | -